Organism: Ostreococcus lucimarinus
Source: OlucimarinusCyc enzyme list, placed on PMN pathways by enzyme name (computationally predicted pathway/genome database)

Reactions in order:
1. ATP + L-methionine + H2O => S-adenosyl-L-methionine + phosphate + diphosphate (EC 2.5.1.6)
   enzyme: methionine adenosyltransferase, encoded by C_CHR_140219, EUGENE.1400010096
2. S-adenosyl-L-methionine => H+ + S-methyl-5'-thioadenosine + 1-aminocyclopropane-1-carboxylate (EC 4.4.1.14)
   enzyme: 1-aminocyclopropane-1-carboxylate synthase, encoded by E_GWEUK.8.184.1
3. H+ + L-ascorbate + 1-aminocyclopropane-1-carboxylate + dioxygen => 2 H2O + ethene + dehydroascorbate + hydrogen cyanide + CO2 (EC 1.14.17.4)
   enzyme: 1-aminocyclopropane-1-carboxylate oxidase, encoded by E_GWEUK.1.406.1

Genes (4): C_CHR_140219, EUGENE.1400010096, E_GWEUK.8.184.1, E_GWEUK.1.406.1

The pathway described above is: ethylene biosynthesis I (plants)

Identifier: ETHYL-PWY
Synonyms: ethene biosynthesis from methionine
Pathway class: Ethene Biosynthesis
Evidence in the reference record: experimental
References: PMID 19947911

Summary (from the reference record of this pathway):
General Information: Bacteria, fungi, and plants produce ethylene. In plants, ethylene is an important hormone that regulates plant growth and development. It is well-known as a fruit-ripening hormone and is biologically active in trace amounts. Ethylene also plays a general role as a growth inhibitor in promoting leaf and flower senescence and abscission. In plants, methionine is the only known precursor of ethylene biosynthesis. Ethylene is synthesized from methionine through intermediates S-adenosyl-methionine (SAM) and aminocyclopropane-carboxylate (ACC). Ethylene synthesis can be induced by environmental stress and other plant growth hormones such as auxin. Its production and action can be inhibited by specific ethylene inhibitors such as silver and high concentration of CO2.
